Urea degradation in Acinetobacter gandensis

Class: Nitrogen metabolism. Proteins placed by automatic annotation (unreviewed entries).

Sub-pathway: CO(2) and NH(3) from urea (urease route)
Step 1 of 1: urease (EC 3.5.1.5). Genes: ureB (A9J31_09115, A0A1A7R6D6), ureA (A9J31_09120, A0A1A7R7G8), ureC (A9J31_09105, A0A1A7R8K6)
  urea + 2 H2O + H(+) = hydrogencarbonate + 2 NH4(+) [RHEA:20557]
